A KEGG organism pathway
Organism: Clostridium thermosuccinogenes (Prokaryotes > Bacteria > Clostridia > Clostridium)
The steps and any description are KEGG's general ones. This genome's genes are matched to them by orthology.

Reaction sequence 1
(1) Chorismate => Anthranilate. Chorismate + Ammonia <=> Anthranilate + Pyruvate + H2O (R00985, EC 4.1.3.27). Catalysed by anthranilate synthase component I: trpE (CDO33_02240); anthranilate synthase component II: CDO33_02245. Alternatively: Chorismate + L-Glutamine <=> Anthranilate + Pyruvate + L-Glutamate (R00986, EC 4.1.3.27). Catalysed by anthranilate synthase component I: trpE; anthranilate synthase component II: CDO33_02245.
(2) Anthranilate <=> N-(5-Phospho-D-ribosyl)anthranilate. N-(5-Phospho-D-ribosyl)anthranilate + Diphosphate <=> Anthranilate + 5-Phospho-alpha-D-ribose 1-diphosphate (R01073, EC 2.4.2.18). Catalysed by anthranilate phosphoribosyltransferase: trpD (CDO33_02250).
(3) N-(5-Phospho-D-ribosyl)anthranilate <=> 1-(2-Carboxyphenylamino)-1-deoxy-D-ribulose 5-phosphate (R03509, EC 5.3.1.24). Catalysed by phosphoribosylanthranilate isomerase: CDO33_02260.
(4) 1-(2-Carboxyphenylamino)-1-deoxy-D-ribulose 5-phosphate <=> Indoleglycerol phosphate. 1-(2-Carboxyphenylamino)-1-deoxy-D-ribulose 5-phosphate <=> Indoleglycerol phosphate + CO2 + H2O (R03508, EC 4.1.1.48). Catalysed by indole-3-glycerol phosphate synthase: CDO33_02255.
(5) Indoleglycerol phosphate <=> L-Tryptophan. L-Serine + Indoleglycerol phosphate <=> L-Tryptophan + D-Glyceraldehyde 3-phosphate + H2O (R02722, EC 4.2.1.20). Catalysed by tryptophan synthase alpha chain: CDO33_02270; tryptophan synthase beta chain: trpB (CDO33_02265); tryptophan synthase beta chain: CDO33_00110.

Reaction sequence 2 (genes listed for only part of it)
(1) Phosphoenolpyruvate + D-Erythrose 4-phosphate => 2-Dehydro-3-deoxy-D-arabino-heptonate 7-phosphate. Phosphoenolpyruvate + D-Erythrose 4-phosphate + H2O <=> 2-Dehydro-3-deoxy-D-arabino-heptonate 7-phosphate + Orthophosphate (R01826, EC 2.5.1.54). Catalysed by 3-deoxy-7-phosphoheptulonate synthase: aroF (CDO33_06610), aroF (CDO33_03345).
(2) 2-Dehydro-3-deoxy-D-arabino-heptonate 7-phosphate => 3-Dehydroquinate. 2-Dehydro-3-deoxy-D-arabino-heptonate 7-phosphate <=> 3-Dehydroquinate + Orthophosphate (R03083, EC 4.2.3.4). Catalysed by 3-dehydroquinate synthase: CDO33_06910.
(3) 3-Dehydroquinate <=> 3-Dehydroshikimate. 3-Dehydroquinate <=> 3-Dehydroshikimate + H2O (R03084, EC 4.2.1.10). Catalysed by 3-dehydroquinate dehydratase II: aroQ (CDO33_06725).
(4) 3-Dehydroshikimate <=> Shikimate. Reaction R02413. No gene is listed for this step.
(5) Shikimate => Shikimate 3-phosphate. ATP + Shikimate <=> ADP + Shikimate 3-phosphate (R02412, EC 2.7.1.71). Catalysed by shikimate kinase: CDO33_10940, CDO33_00130.
(6) Shikimate 3-phosphate <=> 5-O-(1-Carboxyvinyl)-3-phosphoshikimate. Phosphoenolpyruvate + Shikimate 3-phosphate <=> Orthophosphate + 5-O-(1-Carboxyvinyl)-3-phosphoshikimate (R03460, EC 2.5.1.19). Catalysed by 3-phosphoshikimate 1-carboxyvinyltransferase: aroA (CDO33_10945).
(7) 5-O-(1-Carboxyvinyl)-3-phosphoshikimate => Chorismate. 5-O-(1-Carboxyvinyl)-3-phosphoshikimate <=> Chorismate + Orthophosphate (R01714, EC 4.2.3.5). Catalysed by chorismate synthase: CDO33_15000.

Reaction sequence 3
(1) Chorismate <=> Prephenate (R01715, EC 5.4.99.5). Catalysed by chorismate mutase: aroH (CDO33_07245); chorismate mutase: CDO33_16330.
(2) Prephenate => Phenylpyruvate. Prephenate <=> Phenylpyruvate + H2O + CO2 (R01373, EC 4.2.1.51). Catalysed by prephenate dehydratase: CDO33_00565.
(3) Phenylpyruvate <=> L-Phenylalanine. L-Phenylalanine + 2-Oxoglutarate <=> Phenylpyruvate + L-Glutamate (R00694, EC 2.6.1.1, 2.6.1.9). Catalysed by histidinol-phosphate aminotransferase: CDO33_17970; aspartate aminotransferase: CDO33_05025.

Reaction sequence 4
(1) Chorismate <=> Prephenate. Reaction R01715 (aroH, CDO33_16330), as in step 1 of reaction sequence 3.
(2) Prephenate <=> 3-(4-Hydroxyphenyl)pyruvate. Prephenate + NAD+ <=> 3-(4-Hydroxyphenyl)pyruvate + CO2 + NADH + H+ (R01728, EC 1.3.1.12). Catalysed by prephenate dehydrogenase: CDO33_03340.
(3) 3-(4-Hydroxyphenyl)pyruvate <=> L-Tyrosine. L-Tyrosine + 2-Oxoglutarate <=> 3-(4-Hydroxyphenyl)pyruvate + L-Glutamate (R00734, EC 2.6.1.1, 2.6.1.9). Catalysed by histidinol-phosphate aminotransferase: CDO33_17970; aspartate aminotransferase: CDO33_05025.

Further reactions
  L-Arogenate => L-Phenylalanine. L-Arogenate <=> L-Phenylalanine + H2O + CO2 (R00691, EC 4.2.1.51). Catalysed by prephenate dehydratase: CDO33_00565.
  Indoleglycerol phosphate <=> Indole. Indoleglycerol phosphate <=> Indole + D-Glyceraldehyde 3-phosphate (R02340, EC 4.2.1.20). Catalysed by tryptophan synthase alpha chain: CDO33_02270; tryptophan synthase beta chain: trpB; tryptophan synthase beta chain: CDO33_00110.
  Indole => L-Tryptophan. L-Serine + Indole <=> L-Tryptophan + H2O (R00674, EC 4.2.1.20). Catalysed by tryptophan synthase alpha chain: CDO33_02270; tryptophan synthase beta chain: trpB; tryptophan synthase beta chain: CDO33_00110.

Name of this pathway: Phenylalanine, tyrosine and tryptophan biosynthesis - Clostridium thermosuccinogenes
KEGG pathway cthd00400
Class: Metabolism > Amino acid metabolism

Modules complete in this genome
  Tryptophan biosynthesis, chorismate => tryptophan (M00023)
